Organism: Cucumis sativus L.
Source: MapMan bin assignment (PLAZA 5.0)

Genes assigned to this bin (1):
- CsaV3_4G007290

MapMan bin: External stimuli response > light > UV-A/blue light > phototropin-mediated photoperception > phototropin signalling factor (RPT2)
Identifier: 26.1.2.2.4
Parent bin: External stimuli response > light > UV-A/blue light > phototropin-mediated photoperception
